Organism: Carpinus fangiana
Source: MapMan bin assignment (PLAZA 5.0)

Genes assigned to this bin (1):
- Cfa019856

MapMan bin: Polyamine metabolism > putrescine biosynthesis > plastidial/nuclear pathway > agmatine iminohydrolase
Identifier: 8.1.1.2
Parent bin: Polyamine metabolism > putrescine biosynthesis > plastidial/nuclear pathway
